Acetoin degradation in Modestobacter caceresii

Class: Ketone degradation. Proteins placed by automatic annotation (unreviewed entries).

Other members. Genes: IN07_15735 (A0A098Y756)
